# Phosphotransferase system (PTS) - Brucella pseudogrignonensis
KEGG pathway ops02060
Organism: Brucella pseudogrignonensis (Prokaryotes > Bacteria > Alphaproteobacteria > Brucella)
Projected from a reference pathway through KEGG orthologs, so not all of it need apply to this organism.
Class: Environmental Information Processing > Membrane transport

Interactions and regulation (reference wiring, genes placed by orthology):
* Key: -> activation, -| inhibition, => induced expression, =| repressed expression, --- binding, -+- dissociation, ..> indirect effect, -/- lost interaction, ... state change.
* A8A54_12890 [ptsI] -> A8A54_17615 [ptsH] (phosphorylation)
* A8A54_17615 [ptsH] -> A8A54_17610 [manXa]; the complex of A8A54_12900 [srlE] + A8A54_12895 [srlB] + A8A54_12905 [srlA]; the complex of A8A54_12845 [gatB] + A8A54_12855 [gatC] + A8A54_12850 [gatA] (phosphorylation)
* A8A54_17610 [manXa] is linked to D-Mannose 6-phosphate (relation type not given)
* The complex of A8A54_12845 [gatB] + A8A54_12855 [gatC] + A8A54_12850 [gatA] is linked to Galactitol 1-phosphate (relation type not given)
* The complex of A8A54_12900 [srlE] + A8A54_12895 [srlB] + A8A54_12905 [srlA] is linked to Sorbitol 6-phosphate (relation type not given)
* D-Mannose is linked to A8A54_17610 [manXa] (relation type not given)
* Nitrogen is linked to A8A54_00560 [ptsN] (relation type not given)
* D-Sorbitol is linked to the complex of A8A54_12900 [srlE] + A8A54_12895 [srlB] + A8A54_12905 [srlA] (relation type not given)
* Galactitol is linked to the complex of A8A54_12845 [gatB] + A8A54_12855 [gatC] + A8A54_12850 [gatA] (relation type not given)

Genes:
* A8A54_12890: phosphoenolpyruvate--protein phosphotransferase [K08483; EC 2.7.3.9]
* A8A54_17615: serine kinase [K02784]
* A8A54_17610: PTS fructose transporter subunit IIA [K02793; EC 2.7.1.191]
* A8A54_12895: PTS cellobiose transporter subunit IIB [K02781; EC 2.7.1.198]
* A8A54_12900: PTS sorbitol transporter subunit IIB [K02782; EC 2.7.1.198]
* A8A54_12905: PTS beta-glucoside transporter subunit IIABC [K02783]
* A8A54_12850: PTS sugar transporter subunit IIA [K02773; EC 2.7.1.200]
* A8A54_12845: PTS galactitol transporter subunit IIB [K02774; EC 2.7.1.200]
* A8A54_12855: PTS sugar transporter subunit IIC [K02775]
* A8A54_16610: phosphoenolpyruvate--protein phosphotransferase [K08484; EC 2.7.3.9]
* A8A54_00560: PTS IIA-like nitrogen-regulatory protein PtsN [K02806; EC 2.7.1.-]
